One subsystem of EMBL GEMs Phaeobacter gallaeciensis DSM 26640, a genome-scale metabolic model of Phaeobacter gallaeciensis DSM 26640: 8 reactions and 7 genes.
The model file names no subsystems; reactions are grouped by the subsystem or pathway that their identifiers have in BiGG, VMH, KEGG or MetaCyc, so a group may be only a fragment of its pathway.

- Allantoin + H2O → Allantoate + H+ in the cytosol. Allantoinase (EC 3.5.2.5), encoded by puuE.
- 2-Oxoglutarate + L-Glutamine + 2 H+ + 2 Reduced ferredoxin → 2 L-Glutamate + 2 Oxidized ferredoxin in the cytosol. L-glutamate ferredoxin oxidoreductase (EC 1.4.7.1), encoded by gltB.
- CO2 + 5,10-Methylenetetrahydrofolate + NADH + Ammonium → Glycine + NAD+ + 5,6,7,8-Tetrahydrofolate in the cytosol. GLYCL 2 (EC 2.1.2.10), encoded by GAL_RS16490 or gcvT.
- CO2 + H2O ⇌ Carbonic acid in the cytosol. Carboxylic acid dissociation, encoded by GAL_RS00485.
- Menaquinol 8 [cytosol] + Nitrate [periplasm] → Menaquinone 8 [cytosol] + H2O [periplasm] + Nitrite [periplasm]. Nitrate reductase (Menaquinol-8) (periplasm) (EC 1.7.99.4), no gene assigned.
- NADH + 2 Nitric oxide + 2 O2 → H+ + NAD+ + 2 Nitrate in the cytosol. Nitric oxide dioxygenase (EC 1.14.12.17), encoded by hmpA.
- NADPH + 2 Nitric oxide + 2 O2 → H+ + NADP+ + 2 Nitrate in the cytosol. Nitric oxide dioxygenase (EC 1.14.12.17), encoded by hmpA.
- 2 H+ + H2O + (-)-Ureidoglycolate → CO2 + Glyoxylate + 2 Ammonium in the cytosol. Ureidoglycolate hydrolase (EC 3.5.3.19), encoded by GAL_RS14460.

Genes: puuE, gltB, GAL_RS16490, gcvT, GAL_RS00485, hmpA, GAL_RS14460

Subsystem: Nitrogen metabolism